Organism: Actinidia chinensis
Source: MapMan bin assignment (PLAZA 5.0)

Sliding clamp protein (3):
Actinidia29670 Actinidia33951 Actinidia34442

PCNA sliding clamp loader complex (6):
Actinidia02032, Actinidia15224, Actinidia37818, Actinidia04910, Actinidia03460, Actinidia37640

MapMan bin: Cell cycle organisation > DNA replication > elongation > DNA-tracking platform
Identifier: 13.2.3.4
Parent bin: Cell cycle organisation > DNA replication > elongation
Child terms with annotated genes: Cell cycle organisation > DNA replication > elongation > DNA-tracking platform > sliding clamp protein (PCNA) (3); Cell cycle organisation > DNA replication > elongation > DNA-tracking platform > PCNA sliding clamp loader complex (6)
